Vibrio_splendidus_S43_bc38_testmultiplegenomes (TheMEMOLab/SalmonMicrobialGenomeAtlas_SMGA): Purine synthesis
Organism: Vibrio splendidus
15 reactions and 14 genes.

- N6-(1,2-Dicarboxyethyl)-AMP ⇌ AMP + Fumarate in the cytosol. adenylsuccinate lyase (EC 4.3.2.2), encoded by Vibrio_splendidus_S43_bc38__testmultiplegenomes.RAST.CDS.2161 or Vibrio_splendidus_S43_bc38__testmultiplegenomes.RAST.CDS.2161.
- (S)-2-[5-Amino-1-(5-phospho-D-ribosyl)imidazole-4-carboxamido]succinate ⇌ 5-Amino-1-(5-Phospho-D-ribosyl)imidazole-4-carboxamide + Fumarate in the cytosol. adenylosuccinate lyase (EC 4.3.2.2), encoded by Vibrio_splendidus_S43_bc38__testmultiplegenomes.RAST.CDS.2161.
- 10-Formyltetrahydrofolate + 5-Amino-1-(5-Phospho-D-ribosyl)imidazole-4-carboxamide ⇌ 5-Formamido-1-(5-phospho-D-ribosyl)imidazole-4-carboxamide + 5,6,7,8-Tetrahydrofolate in the cytosol. Phosphoribosylaminoimidazolecarboxamide Formyltransferase (EC 2.1.2.3), encoded by Vibrio_splendidus_S43_bc38__testmultiplegenomes.RAST.CDS.150.
- H2O + IMP ⇌ 5-Formamido-1-(5-phospho-D-ribosyl)imidazole-4-carboxamide in the cytosol. IMP Cyclohydrolase (EC 2.1.2.3, 3.5.4.10), encoded by Vibrio_splendidus_S43_bc38__testmultiplegenomes.RAST.CDS.150.
- 5-Amino-4-imidazolecarboxyamide + 5-Phospho-alpha-D-ribose 1-diphosphate → 5-Amino-1-(5-Phospho-D-ribosyl)imidazole-4-carboxamide + H+ + Diphosphate in the cytosol. 1-(5-Phosphoribosyl)-5-amino-4-imidazolecarboxamide:pyrophosphate phosphoribosyltransferase, encoded by Vibrio_splendidus_S43_bc38__testmultiplegenomes.RAST.CDS.916.
- 5-amino-1-(5-phospho-D-ribosyl)imidazole-4-carboxylate ⇌ 5-phosphoribosyl-5-carboxyaminoimidazole in the cytosol. phosphoribosylaminoimidazole carboxylase (mutase rxn) (EC 5.4.99.18), encoded by Vibrio_splendidus_S43_bc38__testmultiplegenomes.RAST.CDS.3215.
- L-glutamine + H2O + 5-Phospho-alpha-D-ribose 1-diphosphate → L-glutamate + Diphosphate + 5-Phospho-beta-D-ribosylamine in the cytosol. Glutamine Phosphoribosyldiphosphate Amidotransferase (EC 2.4.2.14), encoded by Vibrio_splendidus_S43_bc38__testmultiplegenomes.RAST.CDS.911.
- ATP + Glycine + 5-Phospho-beta-D-ribosylamine → ADP + N1-(5-Phospho-D-ribosyl)glycinamide + H+ + phosphate in the cytosol. phosphoribosylglycinamide synthetase, encoded by Vibrio_splendidus_S43_bc38__testmultiplegenomes.RAST.CDS.149.
- 10-Formyltetrahydrofolate + N1-(5-Phospho-D-ribosyl)glycinamide → N2-Formyl-N1-(5-phospho-D-ribosyl)glycinamide + H+ + 5,6,7,8-Tetrahydrofolate in the cytosol. phosphoribosylglycinamide formyltransferase, irreversible, encoded by Vibrio_splendidus_S43_bc38__testmultiplegenomes.RAST.CDS.758.
- ATP + N2-Formyl-N1-(5-phospho-D-ribosyl)glycinamide + L-glutamine + H2O → ADP + 2-(Formamido)-N1-(5-phospho-D-ribosyl)acetamidine + L-glutamate + H+ + phosphate in the cytosol. Phosphoribosylformylglycinamidine Synthase (EC 6.3.5.3), encoded by Vibrio_splendidus_S43_bc38__testmultiplegenomes.RAST.CDS.2594 and Vibrio_splendidus_S43_bc38__testmultiplegenomes.RAST.CDS.2594.
- ATP + 2-(Formamido)-N1-(5-phospho-D-ribosyl)acetamidine → ADP + 5-amino-1-(5-phospho-D-ribosyl)imidazole + 2 H+ + phosphate in the cytosol. phosphoribosylaminoimidazole synthase (EC 6.3.3.1), encoded by Vibrio_splendidus_S43_bc38__testmultiplegenomes.RAST.CDS.759.
- 5-amino-1-(5-phospho-D-ribosyl)imidazole + ATP + Bicarbonate → 5-phosphoribosyl-5-carboxyaminoimidazole + ADP + H+ + phosphate in the cytosol. phosphoribosylaminoimidazole carboxylase (EC 6.3.4.18), encoded by Vibrio_splendidus_S43_bc38__testmultiplegenomes.RAST.CDS.3216.
- ATP + Formate + N1-(5-Phospho-D-ribosyl)glycinamide → ADP + N2-Formyl-N1-(5-phospho-D-ribosyl)glycinamide + H+ + phosphate in the cytosol. GAR transformylase-T (EC 2.1.2, 2.1.2.-), encoded by Vibrio_splendidus_S43_bc38__testmultiplegenomes.RAST.CDS.1826.
- ATP + Inosine → ADP + H+ + IMP in the cytosol. Insosine Kinase (EC 2.7.1.73), encoded by Vibrio_splendidus_S43_bc38__testmultiplegenomes.RAST.CDS.3498 or Vibrio_splendidus_S43_bc38__testmultiplegenomes.RAST.CDS.2157.
- 5-amino-1-(5-phospho-D-ribosyl)imidazole-4-carboxylate + L-aspartate + ATP → (S)-2-[5-Amino-1-(5-phospho-D-ribosyl)imidazole-4-carboxamido]succinate + ADP + H+ + phosphate in the cytosol. phosphoribosylaminoimidazolesuccinocarboxamide synthase (EC 6.3.2.6), encoded by Vibrio_splendidus_S43_bc38__testmultiplegenomes.RAST.CDS.1287.